A KEGG organism pathway
Organism: Svornostia abyssi (Prokaryotes > Bacteria > Actinomycetota > Svornostia)
Derived from the reference map by orthology, which does not show that the pathway is active here.

## Reaction sequence 1
1) Pyruvate + Thiamin diphosphate => 2-(alpha-Hydroxyethyl)thiamine diphosphate. Pyruvate + Thiamin diphosphate <=> 2-(alpha-Hydroxyethyl)thiamine diphosphate + CO2 (R00014, EC 1.2.4.1). Catalysed by pyruvate dehydrogenase E1 component subunit alpha: pdhA (LRS13_05120), LRS13_13665, pdhA (LRS13_18665); pyruvate dehydrogenase E1 component subunit beta: LRS13_05115, LRS13_13670, LRS13_18660.
2) 2-(alpha-Hydroxyethyl)thiamine diphosphate + Enzyme N6-(lipoyl)lysine <=> [Dihydrolipoyllysine-residue acetyltransferase] S-acetyldihydrolipoyllysine + Thiamin diphosphate (R03270, EC 1.2.4.1). Catalysed by pyruvate dehydrogenase E1 component subunit alpha: pdhA, LRS13_13665; pyruvate dehydrogenase E1 component subunit beta: LRS13_05115, LRS13_13670, LRS13_18660.
3) [Dihydrolipoyllysine-residue acetyltransferase] S-acetyldihydrolipoyllysine <=> Acetyl-CoA + Enzyme N6-(dihydrolipoyl)lysine. Acetyl-CoA + Enzyme N6-(dihydrolipoyl)lysine <=> CoA + [Dihydrolipoyllysine-residue acetyltransferase] S-acetyldihydrolipoyllysine (R02569, EC 2.3.1.12). Catalysed by pyruvate dehydrogenase E2 component (dihydrolipoyllysine-residue acetyltransferase): LRS13_05075, LRS13_13675, LRS13_18655.
- Alternative to steps 1-3: Pyruvate => Acetyl-CoA. Pyruvate + CoA + NAD+ <=> Acetyl-CoA + CO2 + NADH + H+ (R00209, EC 1.2.1.104). Catalysed by pyruvate dehydrogenase E1 component subunit alpha: pdhA, LRS13_13665; pyruvate dehydrogenase E1 component subunit beta: LRS13_05115, LRS13_13670, LRS13_18660; dihydrolipoyl dehydrogenase: lpdA (LRS13_05150); pyruvate dehydrogenase E2 component (dihydrolipoyllysine-residue acetyltransferase): LRS13_05075, LRS13_13675, LRS13_18655.
4) Enzyme N6-(dihydrolipoyl)lysine <=> Enzyme N6-(lipoyl)lysine. Enzyme N6-(dihydrolipoyl)lysine + NAD+ <=> Enzyme N6-(lipoyl)lysine + NADH + H+ (R07618, EC 1.8.1.4). Catalysed by dihydrolipoyl dehydrogenase: lpdA.

## Reaction sequence 2 (genes listed for only part of it)
1) Acetyl-CoA + Oxaloacetate <=> Citrate. Citrate + CoA <=> Acetyl-CoA + H2O + Oxaloacetate (R00351, EC 2.3.3.1). Catalysed by citrate synthase: LRS13_02105, LRS13_07290.
2) Citrate <=> Isocitrate. Citrate <=> cis-Aconitate + H2O (R01325, EC 4.2.1.3). Catalysed by aconitate hydratase A / 2-methylisocitrate dehydratase: LRS13_06860. Then: Isocitrate <=> cis-Aconitate + H2O (R01900, EC 4.2.1.3). Catalysed by aconitate hydratase A / 2-methylisocitrate dehydratase: LRS13_06860. Alternatively: Citrate <=> Isocitrate (R01324, EC 4.2.1.3). Catalysed by aconitate hydratase A / 2-methylisocitrate dehydratase: LRS13_06860.
3) Isocitrate => 2-Oxoglutarate. Reaction R01899 then R00268 or R00267 or R00709. No gene is listed for this step.
4) 2-Oxoglutarate + Enzyme N6-(lipoyl)lysine => [Dihydrolipoyllysine-residue succinyltransferase] S-succinyldihydrolipoyllysine. 2-Oxoglutarate + Thiamin diphosphate <=> 3-Carboxy-1-hydroxypropyl-ThPP + CO2 (R00621, EC 1.2.4.2). Catalysed by 2-oxoglutarate dehydrogenase E1 component: LRS13_07110. Then: 3-Carboxy-1-hydroxypropyl-ThPP + Enzyme N6-(lipoyl)lysine <=> [Dihydrolipoyllysine-residue succinyltransferase] S-succinyldihydrolipoyllysine + Thiamin diphosphate (R03316, EC 1.2.4.2). Catalysed by 2-oxoglutarate dehydrogenase E1 component: LRS13_07110. Alternatively: 2-Oxoglutarate + Enzyme N6-(lipoyl)lysine <=> [Dihydrolipoyllysine-residue succinyltransferase] S-succinyldihydrolipoyllysine + CO2 (R01700, EC 1.2.4.2). Catalysed by 2-oxoglutarate dehydrogenase E1 component: LRS13_07110.
5) [Dihydrolipoyllysine-residue succinyltransferase] S-succinyldihydrolipoyllysine <=> Succinyl-CoA + Enzyme N6-(dihydrolipoyl)lysine. Reaction R02570. No gene is listed for this step.
6) Enzyme N6-(dihydrolipoyl)lysine <=> Enzyme N6-(lipoyl)lysine. Reaction R07618 (lpdA), as in step 4 of reaction sequence 1.
7) Succinyl-CoA <=> Succinate. ATP + Succinate + CoA <=> ADP + Orthophosphate + Succinyl-CoA (R00405, EC 6.2.1.5). Catalysed by succinyl-CoA synthetase alpha subunit: sucD (LRS13_01290), LRS13_14080; succinyl-CoA synthetase beta subunit: sucC (LRS13_01285), LRS13_14085.
8) Succinate <=> Fumarate. Quinone + Succinate <=> Hydroquinone + Fumarate (R02164, EC 1.3.5.1). Catalysed by succinate dehydrogenase flavoprotein subunit: LRS13_09760; succinate dehydrogenase iron-sulfur subunit: LRS13_09750.
9) Fumarate <=> (S)-Malate. (S)-Malate <=> Fumarate + H2O (R01082, EC 4.2.1.2). Catalysed by fumarate hydratase, class II: LRS13_02580.
10) (S)-Malate <=> Oxaloacetate. (S)-Malate + NAD+ <=> Oxaloacetate + NADH + H+ (R00342, EC 1.1.1.37). Catalysed by malate dehydrogenase: LRS13_09800.

## Further reactions
- Oxaloacetate => Phosphoenolpyruvate. GTP + Oxaloacetate <=> GDP + Phosphoenolpyruvate + CO2 (R00431, EC 4.1.1.32). Catalysed by phosphoenolpyruvate carboxykinase (GTP): LRS13_14195.
- Oxaloacetate => Phosphoenolpyruvate. ITP + Oxaloacetate <=> IDP + Phosphoenolpyruvate + CO2 (R00726, EC 4.1.1.32). Catalysed by phosphoenolpyruvate carboxykinase (GTP): LRS13_14195.

## Other genes on the map
- LRS13_09745: CoB--CoM heterodisulfide reductase iron-sulfur subunit

The pathway described above: Citrate cycle (TCA cycle) - Svornostia abyssi
KEGG pathway pbaj00020
Class: Metabolism > Carbohydrate metabolism

## Modules complete in this genome
- Gluconeogenesis, oxaloacetate => fructose-6P (M00003)
- Pyruvate oxidation, pyruvate => acetyl-CoA (M00307)
